EIF5A hypusination in Capra hircus

Class: Protein modification. Proteins placed by automatic annotation (unreviewed entries).

Member: deoxyhypusine monooxygenase (EC 1.14.99.29). Genes: DOHH (A0A452FSF2)
  [eIF5A protein]-deoxyhypusine + AH2 + O2 = [eIF5A protein]-hypusine + A + H2O [RHEA:14101]
